AMP biosynthesis via salvage pathway in Microvirga makkahensis

Class: Purine metabolism. Proteins placed by automatic annotation (unreviewed entries).

Sub-pathway: AMP from ADP
Step 1 of 1: adenylate kinase (EC 2.7.4.3). Genes: adk (GR328_00090, A0A7X3MMN1)
  AMP + ATP = 2 ADP [RHEA:12973]

Sub-pathway: AMP from adenine
Step 1 of 1: adenine phosphoribosyltransferase (EC 2.4.2.7). Genes: apt (GR328_02750, A0A7X3MNL7)
  AMP + diphosphate = 5-phospho-alpha-D-ribose 1-diphosphate + adenine [RHEA:16609]
